Sulfur metabolism in Pseudomonas massiliensis DSM 29075
Subsystem of AGORA2 Pseudomonas massiliensis DSM 29075, a genome-scale metabolic model of Pseudomonas massiliensis DSM 29075, version 2.01. It holds 8 reactions and 13 genes.
Reactions are grouped by the subsystem they have in other AGORA2 strains.

reaction | equation | compartment | EC | gene rule | PMID
Sulfate adenyltransferase | ATP + GTP + H2O + sulfate → 5-adenylyl sulfate(2-) + GDP + phosphate + Diphosphate | cytoplasm | 2.7.7.4 | BN1188_RS12550 and BN1188_RS12555 | -
O3-Acetyl-L-serine acetate-lyase (adding hydrogen sulfide) | O-Acetyl-L-serine + thiosulfate(2-) ⇌ Acetate + S-sulfocysteine | cytoplasm | 2.5.1.47 | BN1188_RS15960 | -
sulfite reductase (NADPH2) | 3 H2O + Hydrogen sulfide + 3 NADP+ ⇌ 5 H+ + 3 NADPH + Sulfite | cytoplasm | 1.8.2.2 | BN1188_RS18850 | -
Thiosulfate Sulfurtransferase | hydrogen cyanide + thiosulfate(2-) ⇌ H+ + Sulfite + thiocyanate | cytoplasm | 2.8.1.1 | BN1188_RS03285 or BN1188_RS04015 or BN1188_RS01985 | -
Taurine dioxygenase | 2-Oxoglutarate + O2 + Taurine → Aminoacetaldehyde + CO2 + H+ + Sulfite + Succinate | cytoplasm | 1.14.11.17 | BN1188_RS20550 or BN1188_RS01715 | -
FMN-dependent monooxygenase taurine | Reduced FMN + O2 + Taurine → Aminoacetaldehyde + FMN + H2O + H+ + Sulfite | cytoplasm | - | BN1188_RS01755 | -
AMP,sulfite:thioredoxin-disulfide oxidoreductase(adenosine-5-phosphosulfate-forming) | H2O + Phosphoadenosine phosphosulfate + Reduced thioredoxin → AMP + 2 H+ + phosphate + Sulfite + Oxidized thioredoxin | cytoplasm | 1.8.4.10 | BN1188_RS07290 | -
Thioredoxin reductase (EC 1.8.1.9) | H+ + NADPH + Oxidized thioredoxin ⇌ NADP+ + Reduced thioredoxin | cytoplasm | 1.8.1.9 | BN1188_RS14075 or BN1188_RS10305 | -

Genes: BN1188_RS07290, BN1188_RS12550, BN1188_RS12555, BN1188_RS15960, BN1188_RS18850, BN1188_RS20550, BN1188_RS01715, BN1188_RS01755, BN1188_RS03285, BN1188_RS04015, BN1188_RS01985, BN1188_RS14075, BN1188_RS10305